One subsystem of Path2Models BMID000000141456, a genome-scale metabolic model of Aspergillus clavatus (strain ATCC 1007 / CBS 513.65 / DSM 816 / NCTC 3887 / NRRL 1): 20 reactions and 19 genes.
The model assigns no subsystems; reactions are grouped by the KEGG pathway of their KEGG reaction, so a group may be only a fragment of its pathway. Arrows are two-way because the pipeline did not curate directions.

reaction | equation | compartment | EC | gene rule | PMID
Acetyl-CoA:acetyl-CoA C-acetyltransferase | CoA + acetoacetyl-CoA(4-) <-> 2 acetyl-CoA(4-) | intracellular | 2.3.1.16, 2.3.1.9 | erg10B [ACLA_057330] or ACLA_087310 | -
3-Oxopropanoate:NAD+ oxidoreductase (decarboxylating, CoA-acetylating) | CoA + 3-oxopropanoate + NAD(+) <-> NADH(2-) + CO(2) + acetyl-CoA(4-) | intracellular | 1.2.1.-, 1.2.1.18, 1.2.1.27 | ACLA_051830 | -
3-Oxopropanoate:NADP+ oxidoreductase (decarboxylating, CoA-acetylating) | CO(2) + acetyl-CoA(4-) + NADPH <-> CoA + 3-oxopropanoate + NADP(+) | intracellular | 1.2.1.-, 1.2.1.18 | ACLA_051830 | -
beta-alanine:2-oxoglutarate aminotransferase | 3-oxopropanoate + L-glutamate <-> beta-alanine zwitterion + 2-oxoglutarate | intracellular | 2.6.1.19, 2.6.1.55 | gatA [ACLA_010000] | -
L-Alanine:3-oxopropanoate aminotransferase | 3-oxopropanoate + L-alanine zwitterion <-> beta-alanine zwitterion + pyruvate | intracellular | 2.6.1.18 | gatA [ACLA_010000] | -
3-oxopropanoate:NADP+ oxidoreductase (CoA-malonylating) | H(+) + malonyl-CoA(5-) + NADPH <-> CoA + 3-oxopropanoate + NADP(+) | intracellular | 1.2.1.-, 1.2.1.18, 1.2.1.75 | ACLA_051830 | -
Acetyl-CoA:carbon-dioxide ligase (ADP-forming) | H(+) + malonyl-CoA(5-) + ADP + phosphate <-> acetyl-CoA(4-) + ATP + bicarbonate | intracellular | 6.4.1.2 | ACLA_080540 | -
(S)-Methylmalonate semialdehyde:NAD+ oxidoreductase (CoA-propanoylating) | CoA + NAD(+) + (S)-methylmalonate semialdehyde <-> NADH(2-) + CO(2) + propionyl-CoA(4-) | intracellular | 1.2.1.27 | ACLA_051830 | -
3-Oxopropanoate:NAD+ oxidoreductase (decarboxylating, CoA-acetylating) | H(+) + NADH(2-) + (R)-methylmalonyl-CoA(5-) <-> CoA + NAD(+) + (S)-methylmalonate semialdehyde | intracellular | 1.2.1.18 | ACLA_051830 | -
2-Hydroxybutyrate:NAD+ oxidoreductase | H(+) + NADH(2-) + 2-oxobutanoate <-> 2-hydroxybutyrate + NAD(+) | intracellular | 1.1.1.27 | ACLA_004370 | -
Propionyladenylate:CoA propionyltransferase | H(+) + AMP + propionyl-CoA(4-) <-> CoA + propanoyl-AMP(1-) | intracellular | 6.2.1.1, 6.2.1.17 | ACLA_079760 or ACLA_050180 | -
ATP:propanoate adenylyltransferase | H(+) + ATP + propionate <-> diphosphate(3-) + propanoyl-AMP(1-) | intracellular | 2.8.3.1, 6.2.1.1, 6.2.1.17 | ACLA_079760 or ACLA_050180 | -
Propanoyl-CoA:(acceptor) 2,3-oxidoreductase | Electron-transferring flavoprotein + propionyl-CoA(4-) <-> a reduced electron-transfer flavoprotein + acryloyl-CoA(4-) | intracellular | 1.3.8.7, 1.3.99.3 | ACLA_008220 or ACLA_009830 | -
3-Hydroxypropionyl-CoA hydro-lyase | H2O + acryloyl-CoA(4-) <-> 3-hydroxypropanoyl-CoA(4-) | intracellular | 4.2.1.116, 4.2.1.17 | echA [ACLA_069910] | -
R03158 | H(+) + CoA + 3-hydroxypropanoate <-> 3-hydroxypropanoyl-CoA(4-) + H2O | intracellular | 3.1.2.4 | ACLA_015920 | -
2-Hydroxybutane-1,2,3-tricarboxylate hydro-lyase | (2R,3S)-2-methylcitrate <-> (Z)-but-2-ene-1,2,3-tricarboxylate + H2O | intracellular | 4.2.1.79 | ACLA_096880 | -
ATP:propanoate phosphotransferase | ATP + propionate <-> propanoyl phosphate + ADP | intracellular | 2.7.2.1, 2.7.2.15 | ACLA_038680 | -
1-aminocyclopropane-1-carboxylate aminohydrolase (isomerizing) | NH4(+) + 2-oxobutanoate <-> 1-aminocyclopropanecarboxylic acid zwitterion + H2O | intracellular | 3.5.99.7 | ACLA_001750 | -
Succinate:CoA ligase (ADP-forming) | ADP + phosphate + succinyl-CoA(5-) <-> CoA + succinate(2-) + ATP | intracellular | 6.2.1.4, 6.2.1.5 | ACLA_009460 or ACLA_024680 or ACLA_053840 or ACLA_078590 | -
Succinate:CoA ligase (GDP-forming) | H(+) + CoA + succinate(2-) + GTP <-> GDP(2-) + phosphate + succinyl-CoA(5-) | intracellular | 6.2.1.4 | ACLA_009460 or ACLA_024680 or ACLA_053840 or ACLA_078590 | -

Subsystem: Propanoate metabolism